Organism: Halovulum marinum. Proteins placed by automatic annotation (unreviewed entries).

Sub-pathway: CoA from (R)-pantothenate
Step 1 of 5: pantothenate kinase (EC 2.7.1.33). Genes: coaX (GE300_04770, A0A6L5YX59)
  (R)-pantothenate + ATP = (R)-4'-phosphopantothenate + ADP + H(+) [RHEA:16373]
Step 3 of 5: phosphopantothenoylcysteine decarboxylase (EC 4.1.1.36); phosphopantothenate--cysteine ligase (CTP) (EC 6.3.2.5). Genes: coaBC (GE300_22395, A0A6L5Z6V4)
  N-[(R)-4-phosphopantothenoyl]-L-cysteine + H(+) = (R)-4'-phosphopantetheine + CO2 [RHEA:16793]
  (R)-4'-phosphopantothenate + L-cysteine + CTP = N-[(R)-4-phosphopantothenoyl]-L-cysteine + CMP + diphosphate + H(+) [RHEA:19397]
Step 4 of 5: pantetheine-phosphate adenylyltransferase (EC 2.7.7.3). Genes: coaD (GE300_10175, A0A6L5Z1N4)
  (R)-4'-phosphopantetheine + ATP + H(+) = 3'-dephospho-CoA + diphosphate [RHEA:19801]
Step 5 of 5: dephospho-CoA kinase (EC 2.7.1.24). Genes: coaE (GE300_13815, A0A6L5Z2C9)
  3'-dephospho-CoA + ATP = ADP + CoA + H(+) [RHEA:18245]

Pathway: coenzyme A biosynthesis (cofactor biosynthesis) in Halovulum marinum.
